Organism: Spirodela polyrhiza
Source: PlantRegMap
Method: promoter scan with the factor's binding motif, no further support

Genes with the motif in their promoter (671):
Spipo0G0002000, Spipo0G0003900, Spipo0G0009100, Spipo0G0011000, Spipo0G0012700, Spipo0G0014700, Spipo0G0015700, Spipo0G0017100, Spipo0G0020100, Spipo0G0023400, Spipo0G0038500, Spipo0G0039900, Spipo0G0040300, Spipo0G0041900, Spipo0G0046000, Spipo0G0046100, Spipo0G0047400, Spipo0G0051600, Spipo0G0054300, Spipo0G0055100, Spipo0G0058500, Spipo0G0062100, Spipo0G0063800, Spipo0G0064000, Spipo0G0066700,
Spipo0G0070200, Spipo0G0077700, Spipo0G0085700, Spipo0G0090900, Spipo0G0100200, Spipo0G0100300, Spipo0G0103500, Spipo0G0105500, Spipo0G0107600, Spipo0G0108500, Spipo0G0108600, Spipo0G0108700, Spipo0G0141800, Spipo0G0144500, Spipo0G0146600, Spipo0G0148600, Spipo0G0159300, Spipo0G0160200, Spipo0G0161400, Spipo0G0163600, Spipo0G0165500, Spipo0G0166500, Spipo0G0166600, Spipo0G0168700, Spipo0G0171900,
Spipo0G0174800, Spipo0G0176100, Spipo10G0008300, Spipo10G0015200, Spipo10G0015700, Spipo10G0023800, Spipo10G0028500, Spipo10G0028600, Spipo10G0030400, Spipo10G0034500, Spipo10G0036300, Spipo10G0037100, Spipo10G0038500, Spipo10G0038900, Spipo10G0039300, Spipo10G0042500, Spipo10G0043100, Spipo10G0051900, Spipo10G0052200, Spipo10G0053800, Spipo10G0055500, Spipo11G0000800, Spipo11G0005100, Spipo11G0007800, Spipo11G0010000,
Spipo11G0011500, Spipo11G0014300, Spipo11G0015000, Spipo11G0015700, Spipo11G0016900, Spipo11G0028700, Spipo11G0029500, Spipo11G0030100, Spipo11G0030800, Spipo11G0031200, Spipo11G0031300, Spipo11G0035500, Spipo11G0041600, Spipo11G0047500, Spipo11G0047600, Spipo11G0050400, Spipo11G0050700, Spipo11G0052300, Spipo11G0052900, Spipo11G0057400, Spipo11G0058500, Spipo11G0063200, Spipo11G0063400, Spipo12G0002200, Spipo12G0002500,
Spipo12G0009600, Spipo12G0013200, Spipo12G0014400, Spipo12G0015200, Spipo12G0016500, Spipo12G0019200, Spipo12G0031000, Spipo12G0034400, Spipo12G0038300, Spipo12G0041300, Spipo12G0055200, Spipo12G0055500, Spipo12G0057700, Spipo12G0060400, Spipo12G0060600, Spipo13G0001600, Spipo13G0008400, Spipo13G0008700, Spipo13G0011400, Spipo13G0013100, Spipo13G0015400, Spipo13G0015500, Spipo13G0020000, Spipo13G0020100, Spipo13G0024100,
Spipo13G0025600, Spipo13G0025700, Spipo13G0027700, Spipo13G0028600, Spipo13G0028700, Spipo13G0030300, Spipo13G0031800, Spipo13G0036800, Spipo13G0037100, Spipo13G0042100, Spipo13G0045400, Spipo13G0045500, Spipo13G0045700, Spipo13G0045800, Spipo13G0046700, Spipo13G0047400, Spipo13G0048300, Spipo13G0049200, Spipo13G0049600, Spipo13G0051400, Spipo13G0051800, Spipo13G0056800, Spipo14G0000800, Spipo14G0005300, Spipo14G0006900,
Spipo14G0009200, Spipo14G0012400, Spipo14G0014900, Spipo14G0015100, Spipo14G0018300, Spipo14G0018400, Spipo14G0018800, Spipo14G0021000, Spipo14G0021700, Spipo14G0022600, Spipo14G0024100, Spipo14G0025400, Spipo14G0029300, Spipo14G0029600, Spipo14G0031200, Spipo14G0032300, Spipo14G0032800, Spipo14G0032900, Spipo14G0033700, Spipo14G0035400, Spipo14G0037200, Spipo14G0039600, Spipo14G0042700, Spipo14G0048000, Spipo14G0049300,
Spipo14G0053700, Spipo14G0054800, Spipo15G0001300, Spipo15G0002800, Spipo15G0005500, Spipo15G0008500, Spipo15G0015600, Spipo15G0019600, Spipo15G0021800, Spipo15G0021900, Spipo15G0029500, Spipo15G0031500, Spipo15G0037100, Spipo15G0042300, Spipo15G0042400, Spipo15G0043700, Spipo15G0046100, Spipo16G0002000, Spipo16G0002600, Spipo16G0006300, Spipo16G0006900, Spipo16G0010300, Spipo16G0015400, Spipo16G0015500, Spipo16G0018500,
Spipo16G0019700, Spipo16G0021000, Spipo16G0021100, Spipo16G0023400, Spipo16G0025200, Spipo16G0025300, Spipo16G0025700, Spipo16G0028200, Spipo16G0029000, Spipo16G0033300, Spipo16G0034000, Spipo16G0034500, Spipo16G0036400, Spipo16G0037200, Spipo16G0038500, Spipo16G0039900, Spipo16G0040300, Spipo16G0041300, Spipo16G0044000, Spipo16G0049100, Spipo17G0006300, Spipo17G0006400, Spipo17G0007000, Spipo17G0011300, Spipo17G0011400,
Spipo17G0018800, Spipo17G0020400, Spipo17G0022600, Spipo17G0023900, Spipo17G0029100, Spipo17G0030600, Spipo17G0037600, Spipo17G0040200, Spipo17G0045900, Spipo18G0000400, Spipo18G0001700, Spipo18G0006500, Spipo18G0011800, Spipo18G0017400, Spipo18G0019700, Spipo18G0025100, Spipo18G0028400, Spipo18G0029400, Spipo18G0033100, Spipo18G0037800, Spipo18G0038000, Spipo18G0038200, Spipo19G0006600, Spipo19G0010700, Spipo19G0013700,
Spipo19G0013900, Spipo19G0015300, Spipo19G0016000, Spipo19G0018500, Spipo19G0019800, Spipo19G0020300, Spipo19G0022400, Spipo19G0024200, Spipo19G0030900, Spipo19G0031700, Spipo19G0032700, Spipo19G0036000, Spipo19G0038300, Spipo1G0002600, Spipo1G0004400, Spipo1G0010400, Spipo1G0010500, Spipo1G0012400, Spipo1G0020300, Spipo1G0022500, Spipo1G0033800, Spipo1G0034000, Spipo1G0040200, Spipo1G0043700, Spipo1G0045600,
Spipo1G0050700, Spipo1G0054100, Spipo1G0054200, Spipo1G0055900, Spipo1G0057500, Spipo1G0057700, Spipo1G0059100, Spipo1G0059200, Spipo1G0061200, Spipo1G0063600, Spipo1G0066300, Spipo1G0069300, Spipo1G0074100, Spipo1G0079600, Spipo1G0089000, Spipo1G0090400, Spipo1G0095100, Spipo1G0101200, Spipo1G0102600, Spipo1G0103200, Spipo1G0106800, Spipo1G0110800, Spipo1G0122200, Spipo1G0122400, Spipo1G0125600,
Spipo1G0126300, Spipo20G0002000, Spipo20G0004000, Spipo20G0004500, Spipo20G0006600, Spipo20G0006700, Spipo20G0010300, Spipo20G0011400, Spipo20G0013600, Spipo20G0016700, Spipo20G0018200, Spipo20G0018800, Spipo20G0019200, Spipo20G0020500, Spipo20G0022300, Spipo20G0024600, Spipo20G0029100, Spipo21G0007100, Spipo21G0010800, Spipo21G0011600, Spipo21G0015400, Spipo21G0016500, Spipo21G0022800, Spipo21G0024000, Spipo21G0028100,
Spipo21G0029500, Spipo21G0029900, Spipo21G0031300, Spipo21G0033500, Spipo21G0033800, Spipo22G0004300, Spipo22G0004400, Spipo22G0011900, Spipo22G0012100, Spipo22G0012300, Spipo22G0014100, Spipo22G0032300, Spipo22G0032400, Spipo22G0033500, Spipo22G0033600, Spipo22G0035200, Spipo22G0039800, Spipo22G0042100, Spipo22G0042200, Spipo22G0044000, Spipo22G0044100, Spipo22G0044900, Spipo22G0045000, Spipo23G0006300, Spipo23G0007200,
Spipo23G0008400, Spipo23G0008700, Spipo23G0010000, Spipo23G0010300, Spipo23G0012800, Spipo23G0014100, Spipo23G0025400, Spipo23G0028200, Spipo23G0028500, Spipo23G0030300, Spipo23G0040900, Spipo23G0043700, Spipo23G0043800, Spipo24G0003900, Spipo24G0008300, Spipo24G0010200, Spipo24G0010700, Spipo24G0011000, Spipo24G0011100, Spipo24G0012500, Spipo24G0013900, Spipo24G0017900, Spipo24G0027400, Spipo25G0007100, Spipo25G0008700,
Spipo25G0009400, Spipo25G0014300, Spipo25G0016200, Spipo25G0018800, Spipo25G0019200, Spipo25G0019400, Spipo26G0004100, Spipo26G0020600, Spipo26G0027700, Spipo27G0002400, Spipo27G0006100, Spipo27G0006300, Spipo27G0009000, Spipo27G0011900, Spipo27G0014200, Spipo27G0015300, Spipo27G0015500, Spipo28G0011200, Spipo28G0015200, Spipo28G0024600, Spipo28G0025700, Spipo29G0004000, Spipo29G0004500, Spipo29G0004800, Spipo29G0016300,
Spipo29G0018600, Spipo29G0021400, Spipo29G0025100, Spipo29G0028400, Spipo2G0002500, Spipo2G0002600, Spipo2G0005100, Spipo2G0009700, Spipo2G0011300, Spipo2G0015400, Spipo2G0015500, Spipo2G0017800, Spipo2G0025500, Spipo2G0027400, Spipo2G0037800, Spipo2G0040800, Spipo2G0041400, Spipo2G0041600, Spipo2G0042800, Spipo2G0046400, Spipo2G0056000, Spipo2G0060500, Spipo2G0062500, Spipo2G0065900, Spipo2G0066500,
Spipo2G0072700, Spipo2G0075300, Spipo2G0079800, Spipo2G0086600, Spipo2G0090000, Spipo2G0091800, Spipo2G0093800, Spipo2G0094300, Spipo2G0098300, Spipo2G0101200, Spipo2G0109800, Spipo2G0109900, Spipo2G0114700, Spipo2G0120500, Spipo30G0004200, Spipo30G0006600, Spipo30G0008900, Spipo30G0014100, Spipo30G0016400, Spipo31G0000900, Spipo31G0004000, Spipo31G0007600, Spipo31G0009100, Spipo32G0001800, Spipo32G0001900,
Spipo32G0005500, Spipo32G0005600, Spipo32G0005700, Spipo32G0008100, Spipo32G0009500, Spipo3G0021700, Spipo3G0022100, Spipo3G0024700, Spipo3G0027200, Spipo3G0029400, Spipo3G0037200, Spipo3G0037700, Spipo3G0041100, Spipo3G0043200, Spipo3G0047900, Spipo3G0048400, Spipo3G0049800, Spipo3G0050100, Spipo3G0058300, Spipo3G0060800, Spipo3G0061000, Spipo3G0063000, Spipo3G0065100, Spipo3G0067100, Spipo3G0068400,
Spipo3G0068700, Spipo3G0069100, Spipo3G0070400, Spipo3G0071300, Spipo3G0074600, Spipo3G0075600, Spipo3G0078300, Spipo3G0085300, Spipo3G0085900, Spipo3G0088600, Spipo3G0092700, Spipo3G0094000, Spipo3G0094800, Spipo3G0097400, Spipo3G0104600, Spipo3G0104700, Spipo3G0108600, Spipo3G0109800, Spipo4G0000100, Spipo4G0003100, Spipo4G0004000, Spipo4G0004300, Spipo4G0004600, Spipo4G0007800, Spipo4G0010500,
Spipo4G0010800, Spipo4G0012700, Spipo4G0021200, Spipo4G0021900, Spipo4G0025600, Spipo4G0027900, Spipo4G0028200, Spipo4G0028300, Spipo4G0030900, Spipo4G0032300, Spipo4G0033800, Spipo4G0036000, Spipo4G0037600, Spipo4G0051400, Spipo4G0052100, Spipo4G0058900, Spipo4G0061700, Spipo4G0064800, Spipo4G0070800, Spipo4G0076800, Spipo4G0078200, Spipo4G0079400, Spipo4G0079600, Spipo4G0087800, Spipo4G0088900,
Spipo4G0096300, Spipo4G0096500, Spipo4G0100000, Spipo4G0103500, Spipo4G0104200, Spipo4G0105900, Spipo4G0107500, Spipo4G0108800, Spipo4G0109900, Spipo4G0110300, Spipo4G0116400, Spipo5G0003800, Spipo5G0004200, Spipo5G0009300, Spipo5G0009400, Spipo5G0012800, Spipo5G0016000, Spipo5G0018200, Spipo5G0022000, Spipo5G0026600, Spipo5G0028000, Spipo5G0029100, Spipo5G0030100, Spipo5G0031200, Spipo5G0031400,
Spipo5G0032000, Spipo5G0034100, Spipo5G0040300, Spipo5G0041800, Spipo5G0041900, Spipo5G0043800, Spipo5G0046000, Spipo5G0052600, Spipo5G0054900, Spipo5G0056400, Spipo5G0061100, Spipo5G0062300, Spipo5G0063200, Spipo5G0067500, Spipo5G0067600, Spipo5G0067800, Spipo5G0068900, Spipo5G0069900, Spipo5G0072000, Spipo6G0006000, Spipo6G0006200, Spipo6G0006900, Spipo6G0009000, Spipo6G0010000, Spipo6G0013200,
Spipo6G0016000, Spipo6G0019800, Spipo6G0021100, Spipo6G0023700, Spipo6G0026400, Spipo6G0035000, Spipo6G0035900, Spipo6G0038300, Spipo6G0039300, Spipo6G0043400, Spipo6G0046800, Spipo6G0048800, Spipo6G0053300, Spipo6G0054700, Spipo6G0056900, Spipo6G0063900, Spipo6G0065300, Spipo6G0067700, Spipo6G0071000, Spipo6G0076000, Spipo6G0077400, Spipo7G0002000, Spipo7G0010700, Spipo7G0010800, Spipo7G0012800,
Spipo7G0014500, Spipo7G0016000, Spipo7G0016800, Spipo7G0022900, Spipo7G0023000, Spipo7G0026100, Spipo7G0028300, Spipo7G0029000, Spipo7G0034000, Spipo7G0036000, Spipo7G0042800, Spipo7G0043500, Spipo7G0044000, Spipo7G0044700, Spipo7G0048500, Spipo7G0053700, Spipo7G0057300, Spipo7G0061700, Spipo7G0066400, Spipo7G0066600, Spipo8G0003900, Spipo8G0007800, Spipo8G0017800, Spipo8G0020000, Spipo8G0024700,
Spipo8G0025000, Spipo8G0025600, Spipo8G0026700, Spipo8G0030300, Spipo8G0034100, Spipo8G0037300, Spipo8G0038100, Spipo8G0038700, Spipo8G0042200, Spipo8G0045300, Spipo8G0046300, Spipo8G0046800, Spipo8G0049500, Spipo8G0050300, Spipo8G0054800, Spipo8G0055800, Spipo8G0056300, Spipo8G0056800, Spipo8G0056900, Spipo8G0060500, Spipo8G0065800, Spipo8G0070300, Spipo9G0002400, Spipo9G0008300, Spipo9G0011300,
Spipo9G0014600, Spipo9G0016200, Spipo9G0017400, Spipo9G0024500, Spipo9G0036900, Spipo9G0044500, Spipo9G0044700, Spipo9G0045400, Spipo9G0046500, Spipo9G0048200, Spipo9G0048300, Spipo9G0049200, Spipo9G0053500, Spipo9G0054400, Spipo9G0054500, Spipo9G0062200, Spipo9G0063200, Spipo9G0064600, Spipo9G0066300, Spipo9G0066400, Spipo9G0066800

Regulon: Spipo16G0055200 targets
